MapMan bin: Protein biosynthesis > translation initiation > mRNA loading > eIF-iso4F unwinding complex
Species: Panicum hallii
Database: MapMan bin assignment (PLAZA 5.0)
Identifier: 17.4.2.4
Parent bin: Protein biosynthesis > translation initiation > mRNA loading
Child terms with annotated genes: Protein biosynthesis > translation initiation > mRNA loading > eIF-iso4F unwinding complex > component eIF-iso4E (1); Protein biosynthesis > translation initiation > mRNA loading > eIF-iso4F unwinding complex > component eIF-iso4G (2)

Protein biosynthesis > translation initiation > mRNA loading > eIF-iso4F unwinding complex > component eIF-iso4E (1):
Pahal.9G227700

Protein biosynthesis > translation initiation > mRNA loading > eIF-iso4F unwinding complex > component eIF-iso4G (2):
Pahal.1G304100 Pahal.7G207700
